Organism: Paracidovorax anthurii. Proteins placed by automatic annotation (unreviewed entries).

Member: 6-carboxytetrahydropterin synthase (EC 4.1.2.50). Genes: AX018_105123 (A0A328YTY0)
  7,8-dihydroneopterin 3'-triphosphate + H2O = 6-carboxy-5,6,7,8-tetrahydropterin + triphosphate + acetaldehyde + 2 H(+) [RHEA:27966]
Member: 7-carboxy-7-deazaguanine synthase (EC 4.3.99.3). Genes: queE (AX018_105122, A0A328YS67)
  6-carboxy-5,6,7,8-tetrahydropterin + H(+) = 7-carboxy-7-carbaguanine + NH4(+) [RHEA:27974]
Member: 7-cyano-7-deazaguanine synthase (EC 6.3.4.20). Genes: queC (AX018_1001177, A0A328ZKA4)
  7-carboxy-7-carbaguanine + NH4(+) + 2 ATP = 7-cyano-7-carbaguanine + 2 AMP + 2 diphosphate + 2 H(+) [RHEA:27982]

Pathway: 7-cyano-7-deazaguanine biosynthesis (purine metabolism) in Paracidovorax anthurii.
